MapMan bin: Protein modification > phosphorylation > protein kinase (NAK)
Species: Schrenkiella parvula
Database: MapMan bin assignment (PLAZA 5.0)
Identifier: 18.4.13
Parent bin: Protein modification > phosphorylation

Genes assigned to this bin (2):
- Sp4g15230
- Sp6g34790
